Pathway: Nucleotide excision repair - Rhodopseudomonas palustris BisB18
KEGG pathway rpc03420
Organism: Rhodopseudomonas palustris BisB18 (Prokaryotes > Bacteria > Alphaproteobacteria > Rhodopseudomonas)
Projected from a reference pathway through KEGG orthologs, so not all of it need apply to this organism.
Class: Genetic Information Processing > Replication and repair

## Genes
RPC_2610: transcription-repair coupling factor [K03723; EC 5.6.2.4]
RPC_2757: excinuclease ABC, A subunit [K03701]
RPC_4137: Excinuclease ABC subunit B [K03702]
RPC_0901: Excinuclease ABC subunit C [K03703]
RPC_2745: UvrD/REP helicase [K03657; EC 5.6.2.4]
RPC_3279: ATP-dependent DNA helicase, Rep family [K03657; EC 5.6.2.4]
RPC_3542: UvrD/REP helicase [K03657; EC 5.6.2.4]
RPC_4857: DNA polymerase I [K02335; EC 2.7.7.7]
RPC_3294: DNA ligase, NAD-dependent [K01972; EC 6.5.1.2]
